# RNA processing > pre-mRNA splicing > spliceosome assembly and disassembly > Intron-Lariat Spliceosome (ILS) complex > component ILP1

Organism: Hordeum vulgare
Source: MapMan bin assignment (PLAZA 5.0)

Genes assigned to this bin (1):
- Horvu_MOREX_5H01G739200

Identifier: 16.2.7.3.1
Parent bin: RNA processing > pre-mRNA splicing > spliceosome assembly and disassembly > Intron-Lariat Spliceosome (ILS) complex
